Organism: Tripterygium wilfordii
Source: MapMan bin assignment (PLAZA 5.0)

Genes assigned to this bin (3):
- TWI36G1003
- TWI18G1082
- TWI75G0215

MapMan bin: Protein modification > targeting peptide maturation > endomembrane system > SPC endoplasmic signal peptidase complex > component SPCs1
Identifier: 18.11.1.1.2
Parent bin: Protein modification > targeting peptide maturation > endomembrane system > SPC endoplasmic signal peptidase complex
